Dimethylallyl diphosphate biosynthesis in Nocardiopsis dassonvillei subsp. dassonvillei DSM 43111

Class: Isoprenoid biosynthesis. Proteins placed by automatic annotation (unreviewed entries).

Sub-pathway: dimethylallyl diphosphate from (2E)-4-hydroxy-3-methylbutenyl diphosphate
Step 1 of 1: 4-hydroxy-3-methylbut-2-enyl diphosphate reductase (EC 1.17.7.4). Genes: ispH (Ndas_0119, D7B715)
  isopentenyl diphosphate + 2 oxidized [2Fe-2S]-[ferredoxin] + H2O = (2E)-4-hydroxy-3-methylbut-2-enyl diphosphate + 2 reduced [2Fe-2S]-[ferredoxin] + 2 H(+) [RHEA:24488]
  dimethylallyl diphosphate + 2 oxidized [2Fe-2S]-[ferredoxin] + H2O = (2E)-4-hydroxy-3-methylbut-2-enyl diphosphate + 2 reduced [2Fe-2S]-[ferredoxin] + 2 H(+) [RHEA:24825]

Sub-pathway: dimethylallyl diphosphate from isopentenyl diphosphate
Step 1 of 1: isopentenyl-diphosphate Delta-isomerase (EC 5.3.3.2). Genes: idi (Ndas_2618, D7AYM3), idi (Ndas_4870, D7B7U5)
  isopentenyl diphosphate = dimethylallyl diphosphate [RHEA:23284]
